A KEGG organism pathway
Organism: Salipiger sp. CCB-MM3 (Prokaryotes > Bacteria > Alphaproteobacteria > Salipiger)
The steps and any description are KEGG's general ones. This genome's genes are matched to them by orthology.

## Reaction sequence 1
Step 1: Tetrahydrofolate <=> 5,10-Methylenetetrahydrofolate. 5,10-Methylenetetrahydrofolate + Glycine + H2O <=> Tetrahydrofolate + L-Serine (R00945, EC 2.1.2.1). Catalysed by glycine hydroxymethyltransferase: glyA (AYJ57_16470), glyA (AYJ57_19370), AYJ57_25215.
Step 2: 5,10-Methylenetetrahydrofolate <=> 5,10-Methenyltetrahydrofolate. 5,10-Methylenetetrahydrofolate + NADP+ <=> 5,10-Methenyltetrahydrofolate + NADPH (R01220, EC 1.5.1.5). Catalysed by methylenetetrahydrofolate dehydrogenase (NADP+) / methenyltetrahydrofolate cyclohydrolase: AYJ57_14845.
Step 3: 5,10-Methenyltetrahydrofolate <=> 10-Formyltetrahydrofolate. 5,10-Methenyltetrahydrofolate + H2O <=> 10-Formyltetrahydrofolate + H+ (R01655, EC 3.5.4.9). Catalysed by methylenetetrahydrofolate dehydrogenase (NADP+) / methenyltetrahydrofolate cyclohydrolase: AYJ57_14845.
Step 4: 10-Formyltetrahydrofolate <=> Tetrahydrofolate. Tetrahydrofolate + Formate + ATP <=> ADP + Orthophosphate + 10-Formyltetrahydrofolate (R00943, EC 6.3.4.3). Catalysed by formate--tetrahydrofolate ligase: AYJ57_14855.

## Further reactions
5-Methyltetrahydrofolate <=> Tetrahydrofolate. 5-Methyltetrahydrofolate + L-Homocysteine <=> Tetrahydrofolate + L-Methionine (R00946, EC 2.1.1.13). Catalysed by 5-methyltetrahydrofolate--homocysteine methyltransferase: AYJ57_01280, AYJ57_00090, AYJ57_13340.
Tetrahydrofolate <=> 5,10-Methylenetetrahydrofolate. [Protein]-S8-aminomethyldihydrolipoyllysine + Tetrahydrofolate <=> Dihydrolipoylprotein + 5,10-Methylenetetrahydrofolate + Ammonia (R04125, EC 2.1.2.10). Catalysed by glycine cleavage system T protein (aminomethyltransferase): gcvT (AYJ57_08205).
5,10-Methylenetetrahydrofolate <=> Dihydrofolate. dUMP + 5,10-Methylenetetrahydrofolate <=> Dihydrofolate + dTMP (R02101, EC 2.1.1.45). Catalysed by thymidylate synthase: AYJ57_05060.
Dihydrofolate <=> Tetrahydrofolate. Tetrahydrofolate + NAD+ <=> Dihydrofolate + NADH + H+ (R00936, EC 1.5.1.3). Catalysed by dihydrofolate reductase: AYJ57_05065.
Dihydrofolate <=> Tetrahydrofolate. Tetrahydrofolate + NADP+ <=> Dihydrofolate + NADPH + H+ (R00939, EC 1.5.1.3). Catalysed by dihydrofolate reductase: AYJ57_05065.
5,10-Methylenetetrahydrofolate => 5-Methyltetrahydrofolate. 5-Methyltetrahydrofolate + NAD+ <=> 5,10-Methylenetetrahydrofolate + NADH + H+ (R07168, EC 1.5.1.54). Catalysed by methylenetetrahydrofolate reductase (NADH): metF (AYJ57_12480), AYJ57_13350.
5,10-Methenyltetrahydrofolate => Folinic acid. Folinic acid <=> 5,10-Methenyltetrahydrofolate + H2O (R02300, EC 2.1.2.10). Catalysed by glycine cleavage system T protein (aminomethyltransferase): gcvT.
Folinic acid => 5,10-Methenyltetrahydrofolate. ATP + Folinic acid + H+ <=> ADP + Orthophosphate + 5,10-Methenyltetrahydrofolate (R02301, EC 6.3.3.2). Catalysed by 5-formyltetrahydrofolate cyclo-ligase: AYJ57_11435.
5,10-Methenyltetrahydrofolate => Tetrahydrofolate. 5'-Phosphoribosylglycinamide + 5,10-Methenyltetrahydrofolate + H2O <=> 5'-Phosphoribosyl-N-formylglycinamide + Tetrahydrofolate (R04326, EC 2.1.2.2). Catalysed by phosphoribosylglycinamide formyltransferase 1: AYJ57_00850.
10-Formyltetrahydrofolate => Tetrahydrofolate. 10-Formyltetrahydrofolate + H2O <=> Formate + Tetrahydrofolate (R00944, EC 3.5.1.10). Catalysed by formyltetrahydrofolate deformylase: purU (AYJ57_12450), purU (AYJ57_22290), purU (AYJ57_19375).
10-Formyltetrahydrofolate => Tetrahydrofolate. L-Methionyl-tRNA + 10-Formyltetrahydrofolate <=> Tetrahydrofolate + N-Formylmethionyl-tRNA (R03940, EC 2.1.2.9). Catalysed by methionyl-tRNA formyltransferase: AYJ57_08645.
10-Formyltetrahydrofolate <=> Tetrahydrofolate. 10-Formyltetrahydrofolate + 5'-Phosphoribosylglycinamide <=> Tetrahydrofolate + 5'-Phosphoribosyl-N-formylglycinamide (R04325, EC 2.1.2.2). Catalysed by phosphoribosylglycinamide formyltransferase 1: AYJ57_00850.
10-Formyltetrahydrofolate <=> Tetrahydrofolate. 10-Formyltetrahydrofolate + 1-(5'-Phosphoribosyl)-5-amino-4-imidazolecarboxamide <=> Tetrahydrofolate + 1-(5'-Phosphoribosyl)-5-formamido-4-imidazolecarboxamide (R04560, EC 2.1.2.3). Catalysed by phosphoribosylaminoimidazolecarboxamide formyltransferase / IMP cyclohydrolase: purH (AYJ57_16555).
Folate => Tetrahydrofolate. Tetrahydrofolate + 2 NAD+ <=> Folate + 2 NADH + 2 H+ (R00937, EC 1.5.1.3). Catalysed by dihydrofolate reductase: AYJ57_05065.
Folate => Tetrahydrofolate. Tetrahydrofolate + 2 NADP+ <=> Folate + 2 NADPH + 2 H+ (R00940, EC 1.5.1.3). Catalysed by dihydrofolate reductase: AYJ57_05065.
Folate <=> Dihydrofolate. Dihydrofolate + NAD+ <=> Folate + NADH + H+ (R02235, EC 1.5.1.3). Catalysed by dihydrofolate reductase: AYJ57_05065.
Folate <=> Dihydrofolate. Dihydrofolate + NADP+ <=> Folate + NADPH + H+ (R02236, EC 1.5.1.3). Catalysed by dihydrofolate reductase: AYJ57_05065.

The pathway described above: One carbon pool by folate - Salipiger sp. CCB-MM3
KEGG pathway yan00670
Class: Metabolism > Metabolism of cofactors and vitamins

## Modules complete in this genome
Tetrahydrofolate biosynthesis, GTP => THF (M00126)
C1-unit interconversion, prokaryotes (M00140)
Betaine biosynthesis, choline => betaine (M00555)
Glycine cleavage system (M00621)
